A KEGG organism pathway
Organism: Halarchaeum sp. CBA1220 (Prokaryotes > Archaea > Methanobacteriota > Halarchaeum)
The steps and any description are KEGG's general ones. This genome's genes are matched to them by orthology.

## Reactions
Formaldehyde => Formate. Formaldehyde + NAD+ + H2O <=> Formate + NADH + H+ (R00604, EC 1.2.1.46). Catalysed by glutathione-independent formaldehyde dehydrogenase: EFA46_011275.
Chloroacetaldehyde => Chloroacetic acid. Chloroacetaldehyde + NAD+ + H2O <=> Chloroacetic acid + NADH + H+ (R05286, EC 1.2.1.3). Catalysed by aldehyde dehydrogenase (NAD+): EFA46_011420, EFA46_012920, EFA46_014120.
Chloroacetic acid => Glycolate. Chloroacetic acid + H2O <=> Glycolate + Hydrochloric acid (R05287, EC 3.8.1.2). Catalysed by 2-haloacid dehalogenase: EFA46_006920, EFA46_013345.
trans-3-Chloro-2-propene-1-ol => trans-3-Chloroallyl aldehyde. trans-3-Chloro-2-propene-1-ol + NAD+ <=> trans-3-Chloroallyl aldehyde + NADH + H+ (R05233, EC 1.1.1.1). Catalysed by alcohol dehydrogenase: EFA46_001670.
trans-3-Chloroallyl aldehyde => trans-3-Chloroacrylic acid. trans-3-Chloroallyl aldehyde + H2O <=> trans-3-Chloroacrylic acid + 2 H+ (R05237, EC 1.2.1.3). Catalysed by aldehyde dehydrogenase (NAD+): EFA46_011420, EFA46_012920, EFA46_014120.
cis-3-Chloro-2-propene-1-ol => cis-3-Chloroallyl aldehyde. cis-3-Chloro-2-propene-1-ol + NAD+ <=> cis-3-Chloroallyl aldehyde + NADH + H+ (R05234, EC 1.1.1.1). Catalysed by alcohol dehydrogenase: EFA46_001670.
cis-3-Chloroallyl aldehyde => cis-3-Chloroacrylic acid. cis-3-Chloroallyl aldehyde + H2O <=> cis-3-Chloroacrylic acid + 2 H+ (R05238, EC 1.2.1.3). Catalysed by aldehyde dehydrogenase (NAD+): EFA46_011420, EFA46_012920, EFA46_014120.

The pathway described above: Chloroalkane and chloroalkene degradation - Halarchaeum sp. CBA1220
KEGG pathway halr00625
Class: Metabolism > Xenobiotics biodegradation and metabolism
